Pyrimidine biosynthesis in Pelodictyon luteolum DSM 273

Genome GCF_000012485.1 (Chlorobiota); 9 of 10 orthologous groups present.

- PyrB, Asparta (COG0540; Hte carbamoyltransferase, catalytic subunit): PLUT_RS02545 (WP_041464004.1, 310 aa)
- AllB, Dihydroorotase (COG0044; EC 3.5.2.3): PLUT_RS05285 (WP_011357749.1, 449 aa)
  (S)-dihydroorotate + H2O = N-carbamoyl-L-aspartate + H(+)
- PyrD, Dihydroorotate dehydrogenase (COG0167; EC 1.3.5.2): PLUT_RS08260 (WP_041464176.1, 310 aa), PLUT_RS10765 (WP_011358796.1, 328 aa)
  (S)-dihydroorotate + a quinone = orotate + a quinol
- PyrE, Orotate phosphoribosyltransferase (COG0461; EC 2.4.2.10): PLUT_RS10585 (WP_011358760.1, 191 aa)
  orotidine 5'-phosphate + diphosphate = orotate + 5-phospho-alpha-D-ribose 1-diphosphate
- PyrF, Orotidine-5'-phosphate decarboxylase (COG0284; EC 4.1.1.23): PLUT_RS00395 (WP_011356845.1, 274 aa)
  orotidine 5'-phosphate + H(+) = UMP + CO2
- Adk, Adenylate kinase (COG0563; EC 2.7.4.3): PLUT_RS04970 (WP_011357685.1, 220 aa)
  AMP + ATP = 2 ADP
- PyrH, Uridylate kinase (COG0528; EC 2.7.4.22): PLUT_RS02105 (WP_011357168.1, 235 aa)
  UMP + ATP = UDP + ADP
- Ndk, Nucleoside diphosphate kinase (COG0105; EC 2.7.4.6): PLUT_RS01200 (WP_011356992.1, 140 aa)
  (1) a ribonucleoside 5'-diphosphate + ATP = a ribonucleoside 5'-triphosphate + ADP. (2) a 2'-deoxyribonucleoside 5'-diphosphate + ATP = a 2'-deoxyribonucleoside 5'-triphosphate + ADP
- PyrG, CTP synthase (UTP-ammonia lyase) (COG0504; EC 6.3.4.2): PLUT_RS00500 (WP_011356866.1, 597 aa)
  UTP + L-glutamine + ATP + H2O = CTP + L-glutamate + ADP + phosphate + 2 H(+)
Not found in this genome: PyrC (COG0418)
